# Oxidative phosphorylation - Echinococcus granulosus (hydatid tapeworm)
KEGG pathway egl00190
Organism: Echinococcus granulosus (hydatid tapeworm) (Eukaryotes > Animals > other Protostomes > Flatworms)
Genes are placed on KEGG's reference pathway by orthology. The organism may not use every step.
Only part of this genome's gene assignments is listed here.
Class: Metabolism > Energy metabolism

Reactions:
* Succinate + Quinone => Fumarate + Hydroquinone. Quinone + Succinate <=> Hydroquinone + Fumarate (R02164, EC 1.3.5.1). Catalysed by succinate dehydrogenase (ubiquinone) flavoprotein subunit: EGR_02366; succinate dehydrogenase (ubiquinone) iron-sulfur subunit: EGR_08638, EGR_08639; succinate dehydrogenase (ubiquinone) cytochrome b560 subunit: EGR_02629; succinate dehydrogenase (ubiquinone) membrane anchor subunit: EGR_05755.
* Ubiquinone + NADH + H+ => Ubiquinol + NAD+. Ubiquinone + NADH + H+ + 4 H+ <=> Ubiquinol + NAD+ + 4 H+ (R11945, EC 7.1.1.2). Catalysed by NADH-ubiquinone oxidoreductase chain 1: nad1 (41697853); NADH-ubiquinone oxidoreductase chain 3: nad3 (41697857); NADH-ubiquinone oxidoreductase chain 4: nad4 (41697831); NADH-ubiquinone oxidoreductase chain 5: nad5 (41697845); NADH dehydrogenase (ubiquinone) Fe-S protein 3: EGR_07835; NADH dehydrogenase (ubiquinone) Fe-S protein 7: EGR_10295; NADH dehydrogenase (ubiquinone) Fe-S protein 8: EGR_01482; NADH dehydrogenase (ubiquinone) flavoprotein 2: EGR_05605.
* Ubiquinone + Succinate <=> Ubiquinol + Fumarate (R13223, EC 1.3.5.1). Catalysed by succinate dehydrogenase (ubiquinone) flavoprotein subunit: EGR_02366; succinate dehydrogenase (ubiquinone) iron-sulfur subunit: EGR_08638, EGR_08639.

Other genes on the map:
* EGR_02377: Cytochrome b-c1 complex subunit Rieske [K00411; EC 7.1.1.8]
* cob (41697847): cytochrome b [K00412]
* EGR_08299: ubiquinol-cytochrome c reductase cytochrome c1 subunit [K00413]
* EGR_06209: ubiquinol-cytochrome c reductase subunit 6 [K00416]
* EGR_05455: ubiquinol-cytochrome c reductase subunit 7 [K00417]
* EGR_08077: ubiquinol-cytochrome c reductase subunit 8 [K00418]
* EGR_03516: F-type H+-transporting ATPase subunit b [K02127]
* EGR_05036: F-type H+-transporting ATPase subunit c [K02128]
* EGR_01651: F-type H+-transporting ATPase subunit e [K02129]
* EGR_05917: F-type H+-transporting ATPase subunit f [K02130]
* EGR_08199: F-type H+-transporting ATPase subunit 6 [K02131]
* EGR_04493: F-type H+-transporting ATPase subunit alpha [K02132]
* EGR_03833: ATP synthase subunit beta [K02133; EC 7.1.2.2]
* EGR_07651: F-type H+-transporting ATPase subunit delta [K02134]
* EGR_04042: F-type H+-transporting ATPase subunit gamma [K02136]
* EGR_03312: F-type H+-transporting ATPase subunit O [K02137]
* EGR_03645: F-type H+-transporting ATPase subunit d [K02138]
* EGR_04158: F-type H+-transporting ATPase subunit g [K02140]
* EGR_04878: V-type proton ATPase catalytic subunit A isoform 2 [K02145; EC 7.1.2.2]
* EGR_03332: V-type H+-transporting ATPase subunit d [K02146]
* EGR_04253: V-type H+-transporting ATPase subunit B [K02147]
* EGR_02597: V-type H+-transporting ATPase subunit C [K02148]
* EGR_05567: V-type H+-transporting ATPase subunit E [K02150]
* EGR_05550: V-type H+-transporting ATPase subunit F [K02151]
* EGR_07071: V-type H+-transporting ATPase subunit e [K02153]
* cox1 (41697859): cytochrome c oxidase subunit 1 [K02256; EC 7.1.1.9]
* EGR_05157: Protoheme IX farnesyltransferase [K02257; EC 2.5.1.141]
* EGR_09108: Cytochrome c oxidase assembly protein COX11 [K02258]
* EGR_02492: Cytochrome c oxidase assembly protein [K02259; EC 1.17.99.9]
* EGR_06455: Cytochrome c oxidase copper chaperone [K02260]
* cox2 (41697839): cytochrome c oxidase subunit 2 [K02261]
* cox3 (41697846): cytochrome c oxidase subunit 3 [K02262]
* EGR_03601: cytochrome c oxidase subunit 4 [K02263]
* EGR_05509: cytochrome c oxidase subunit 5a [K02264]
* EGR_02000: cytochrome c oxidase subunit 5b [K02265]
* EGR_08947: cytochrome c oxidase subunit 6b [K02267]
* EGR_06141: V-type H+-transporting ATPase S1 subunit [K03662]
* EGR_02224: NADH dehydrogenase (ubiquinone) Fe-S protein 5 [K03938]
* EGR_03627: NADH dehydrogenase (ubiquinone) Fe-S protein 6 [K03939]
* EGR_02638: NADH dehydrogenase (ubiquinone) 1 alpha subcomplex subunit 2 [K03946]
* EGR_03423: NADH dehydrogenase (ubiquinone) 1 alpha subcomplex subunit 5 [K03949]
* EGR_02165: NADH dehydrogenase (ubiquinone) 1 alpha subcomplex subunit 6 [K03950]
* EGR_09199: NADH dehydrogenase (ubiquinone) 1 alpha subcomplex subunit 7 [K03951]
* EGR_05980: NADH dehydrogenase (ubiquinone) 1 alpha subcomplex subunit 8 [K03952]
* EGR_06947: NADH dehydrogenase (ubiquinone) 1 alpha subcomplex subunit 9 [K03953]
* EGR_06601: NADH dehydrogenase (ubiquinone) 1 alpha subcomplex subunit 10 [K03954]
* EGR_07542: Acyl carrier protein [K03955]
* EGR_04686: NADH dehydrogenase (ubiquinone) 1 beta subcomplex subunit 4 [K03960]
* EGR_02323: NADH dehydrogenase (ubiquinone) 1 beta subcomplex subunit 5 [K03961]
* EGR_06236: NADH dehydrogenase (ubiquinone) 1 beta subcomplex subunit 6 [K03962]
* EGR_07421: NADH dehydrogenase [ubiquinone] 1 beta subcomplex subunit [K03963]
* EGR_06290: NADH dehydrogenase (ubiquinone) 1 beta subcomplex subunit 8 [K03964]
* EGR_03558: NADH dehydrogenase (ubiquinone) 1 beta subcomplex subunit 9 [K03965]
* EGR_00920: NADH dehydrogenase (ubiquinone) 1 beta subcomplex subunit 11 [K11351]
* EGR_03268: NADH dehydrogenase (ubiquinone) 1 alpha subcomplex subunit 13 [K11353]

Modules complete in this genome:
* Succinate dehydrogenase (ubiquinone) (M00148)
* Cytochrome bc1 complex respiratory unit (M00151)
